Transport reactions in Seriola lalandi dorsalis (part 4 of 19)
Subsystem of 1841481 (GEMsforTrophicLevels), a genome-scale metabolic model of Seriola lalandi dorsalis. It holds 3915 reactions and 743 genes.

reaction | equation | compartment | EC | gene rule | PMID
HMR_5853 | arginine [cytosol] + Na+ [extracellular] + tryptophan [extracellular] => arginine [extracellular] + Na+ [cytosol] + tryptophan [cytosol] | several | - | slc7a6 | 14770309, 14770310
HMR_5929 | arginine [extracellular] + phenylalanine [cytosol] => arginine [cytosol] + phenylalanine [extracellular] | several | - | slc7a9 and slc7a6 and slc3a1 | 14770309, 14770310
HMR_5858 | arginine [cytosol] + Na+ [extracellular] + phenylalanine [extracellular] => arginine [extracellular] + Na+ [cytosol] + phenylalanine [cytosol] | several | - | slc7a6 | 14770309, 14770310
HMR_5930 | arginine [extracellular] + tyrosine [cytosol] => arginine [cytosol] + tyrosine [extracellular] | several | - | slc7a9 and slc7a6 and slc3a1 | 14770309, 14770310
HMR_5863 | arginine [cytosol] + Na+ [extracellular] + tyrosine [extracellular] => arginine [extracellular] + Na+ [cytosol] + tyrosine [cytosol] | several | - | slc7a6 | 14770309, 14770310
HMR_5931 | arginine [extracellular] + cysteine [cytosol] => arginine [cytosol] + cysteine [extracellular] | several | - | slc7a9 and slc7a6 and slc3a1 | 14770309, 14770310
HMR_5868 | arginine [cytosol] + cysteine [extracellular] + Na+ [extracellular] => arginine [extracellular] + cysteine [cytosol] + Na+ [cytosol] | several | - | slc7a6 | 14770309, 14770310
HMR_5932 | arginine [extracellular] + leucine [cytosol] => arginine [cytosol] + leucine [extracellular] | several | - | slc7a9 and slc7a6 and slc3a1 | 14770309, 14770310
HMR_5873 | arginine [cytosol] + leucine [extracellular] + Na+ [extracellular] => arginine [extracellular] + leucine [cytosol] + Na+ [cytosol] | several | - | slc7a7 or LOC111649012 or slc7a6 or slc3a2a | 14770309, 14770310
HMR_5933 | arginine [extracellular] + proline [cytosol] => arginine [cytosol] + proline [extracellular] | several | - | slc7a9 and slc7a6 and slc3a1 | 14770309, 14770310
HMR_5878 | arginine [cytosol] + Na+ [extracellular] + proline [extracellular] => arginine [extracellular] + Na+ [cytosol] + proline [cytosol] | several | - | slc7a6 | 14770309, 14770310
HMR_5934 | arginine [extracellular] + asparagine [cytosol] => arginine [cytosol] + asparagine [extracellular] | several | - | slc7a9 and slc7a6 and slc3a1 | 14770309, 14770310
HMR_5883 | arginine [cytosol] + asparagine [extracellular] + Na+ [extracellular] => arginine [extracellular] + asparagine [cytosol] + Na+ [cytosol] | several | - | slc7a6 | 14770309, 14770310
HMR_5935 | arginine [extracellular] + valine [cytosol] => arginine [cytosol] + valine [extracellular] | several | - | slc7a9 and slc7a6 and slc3a1 | 14770309, 14770310
HMR_5888 | arginine [cytosol] + Na+ [extracellular] + valine [extracellular] => arginine [extracellular] + Na+ [cytosol] + valine [cytosol] | several | - | slc7a6 | 14770309, 14770310
HMR_5936 | arginine [extracellular] + threonine [cytosol] => arginine [cytosol] + threonine [extracellular] | several | - | slc7a9 and slc7a6 and slc3a1 | 14770309, 14770310
HMR_5893 | arginine [cytosol] + Na+ [extracellular] + threonine [extracellular] => arginine [extracellular] + Na+ [cytosol] + threonine [cytosol] | several | - | slc7a6 | 14770309, 14770310
HMR_5937 | arginine [extracellular] + homoserine [cytosol] => arginine [cytosol] + homoserine [extracellular] | several | - | slc7a9 and slc7a6 and slc3a1 | 14770309, 14770310
HMR_5898 | arginine [cytosol] + homoserine [extracellular] + Na+ [extracellular] => arginine [extracellular] + homoserine [cytosol] + Na+ [cytosol] | several | - | slc7a6 | 14770309, 14770310
HMR_5938 | arginine [extracellular] + isoleucine [cytosol] => arginine [cytosol] + isoleucine [extracellular] | several | - | slc7a9 and slc7a6 and slc3a1 | 14770309, 14770310
HMR_5903 | arginine [cytosol] + isoleucine [extracellular] + Na+ [extracellular] => arginine [extracellular] + isoleucine [cytosol] + Na+ [cytosol] | several | - | slc7a6 | 14770309, 14770310
HMR_9592 | arginine [extracellular] + chloride [extracellular] + 2 Na+ [extracellular] => arginine [cytosol] + chloride [cytosol] + 2 Na+ [cytosol] | several | - | slc6a9 | -
HMR_6308 | arginine [cytosol] + ornithine [mitochondria] + H+ [inner mitochondria] => arginine [mitochondria] + H+ [mitochondria] + ornithine [cytosol] | several | - | LOC111667245 or slc25a15b or slc25a15a | 14598172
HMR_6307 | arginine [mitochondria] + ornithine [cytosol] + H+ [inner mitochondria] => arginine [cytosol] + H+ [mitochondria] + ornithine [mitochondria] | several | - | LOC111667245 or slc25a15b or slc25a15a | 14598172
HMR_6323 | arginine [cytosol] + H+ [inner mitochondria] => arginine [mitochondria] + H+ [mitochondria] | several | - | LOC111667245 or slc25a15b or slc25a15a | 14598172, 18406340
HMR_6324 | arginine [mitochondria] + H+ [cytosol] => arginine [cytosol] + H+ [mitochondria] | several | - | LOC111667245 or slc25a15b or slc25a15a | 14598172, 8132483
Arginine Mitochondrial Transport via Ornithine Carrier | arginine [cytosol] + H+ [mitochondria] <=> arginine [mitochondria] + H+ [cytosol] | several | 4.3.2.1 | LOC111667245 or slc25a15b or slc25a15a | 14598172
Transport of Glutamine by Y+Lat1 Or Y+Lat2 with Symporter of H | arginine [cytosol] + glutamine [extracellular] + H+ [extracellular] => arginine [extracellular] + glutamine [cytosol] + H+ [cytosol] | several | - | ((LOC111649012 or slc3a2a) and slc7a6) or ((LOC111649012 or slc3a2a) and slc7a7) | 11546643, 18195088
Arginine Transport by B0At3 | arginine [extracellular] + chloride [extracellular] + Na+ [extracellular] => arginine [cytosol] + chloride [cytosol] + Na+ [cytosol] | several | - | (slc6a18 or LOC111668803) and cltrn | -
Transport of L-Histidine by Y+Lat1 Or Y+Lat2 Transporters | arginine [cytosol] + histidine [extracellular] + Na+ [extracellular] => arginine [extracellular] + histidine [cytosol] + Na+ [cytosol] | several | - | ((LOC111649012 or slc3a2a) and slc7a6) or ((LOC111649012 or slc3a2a) and slc7a7) | 11546643, 18195088
Putrescine Export via Putrescine/Arginine Exchanger | arginine [extracellular] + putrescine [cytosol] => arginine [cytosol] + putrescine [extracellular] | several | 3.6.3.44 | (LOC111649012 or slc3a2a) and slc7a7 | -
Transport of Histidine by Y+Lat1 Or Y+Lat2 with Symporter of H | arginine [cytosol] + H+ [extracellular] + histidine [extracellular] => arginine [extracellular] + H+ [cytosol] + histidine [cytosol] | several | - | ((LOC111649012 or slc3a2a) and slc7a6) or ((LOC111649012 or slc3a2a) and slc7a7) | 11546643, 18195088
Transport by Y+Lat-2 into Extracellular Space | arginine [extracellular] + N1-acetylspermidine [cytosol] => arginine [cytosol] + N1-acetylspermidine [extracellular] | several | - | (LOC111649012 or slc3a2a) and slc7a6 | 18660501
Transport of Leucine by Y+Lat1 Or Y+Lat2 with Symporter of H | arginine [cytosol] + H+ [extracellular] + leucine [extracellular] => arginine [extracellular] + H+ [cytosol] + leucine [cytosol] | several | - | ((LOC111649012 or slc3a2a) and slc7a6) or ((LOC111649012 or slc3a2a) and slc7a7) | 11546643, 18195088
HMR_5085 | leucine [cytosol] <=> leucine [extracellular] | several | - | ((slc7a8b or slc7a8a) and (LOC111649012 or slc3a2a)) or slc43a1a or slc7a7 or LOC111672112 or LOC111653145 or ENSSLDG00000010038 or slc7a5 or slc7a1a or slc43a2b or slc43a1b or slc7a2 or slc36a1 or LOC111671280 | 12930836, 16288981, 911815, 10049700, 10574970, 11389679, 11557028, 11564694, 12824232, 14574404
HMR_5315 | leucine [extracellular] + Na+ [extracellular] => leucine [cytosol] + Na+ [cytosol] | several | - | LOC111649012 or LOC111672112 or LOC111653145 or LOC111673348 or LOC111673330 or ENSSLDG00000008049 or slc6a15 or slc7a1a or slc38a2 or slc3a2a or slc38a4 or slc7a2 | 12930836, 17322374
HMR_5466 | glycine [cytosol] + leucine [extracellular] <=> glycine [extracellular] + leucine [cytosol] | several | - | slc7a5 | 14770309, 14770310
HMR_5076 | glycine [extracellular] => glycine [cytosol] | several | - | ((slc7a8b or slc7a8a) and (LOC111649012 or slc3a2a)) or slc43a1a or slc7a7 or LOC111672112 or LOC111653145 or slc6a18 or ENSSLDG00000010038 or slc7a5 or slc7a10a or slc7a1a or slc43a2b or slc43a1b or LOC111668803 or slc7a2 or slc7a10b or slc36a1 or LOC111671280 | 12930836, 16288981, 911815, 10049700, 10574970, 11389679, 11557028, 11564694, 12824232, 14574404
HMR_5459 | glutamine [cytosol] + glycine [extracellular] <=> glutamine [extracellular] + glycine [cytosol] | several | - | slc7a5 | 14770309, 14770310
HMR_5078 | glutamine [cytosol] <=> glutamine [extracellular] | several | - | ((slc7a8b or slc7a8a) and (LOC111649012 or slc3a2a)) or slc43a1a or slc7a7 or LOC111672112 or LOC111653145 or ENSSLDG00000010038 or slc7a5 or slc7a1a or slc43a2b or slc43a1b or slc7a2 or slc36a1 or LOC111671280 | 12930836, 16288981, 911815, 10049700, 10574970, 11389679, 11557028, 11564694, 12824232, 14574404
HMR_5308 | glutamine [extracellular] + Na+ [extracellular] => glutamine [cytosol] + Na+ [cytosol] | several | - | LOC111673348 or LOC111673330 or ENSSLDG00000008049 or slc6a15 or slc38a2 or slc1a5 or slc38a4 | 12845534, 10823827, 11452978, 15632147
HMR_5487 | glutamine [cytosol] + serine [extracellular] <=> glutamine [extracellular] + serine [cytosol] | several | - | LOC111649012 or slc7a5 or slc7a10a or slc3a2a or slc7a10b | 14770309, 14770310
HMR_5310 | glutamine [extracellular] + H+ [cytosol] + 2 Na+ [extracellular] => glutamine [cytosol] + H+ [extracellular] + 2 Na+ [cytosol] | several | - | slc38a3b or LOC111652221 or slc38a5a | -
HMR_5488 | glutamine [cytosol] + methionine [extracellular] <=> glutamine [extracellular] + methionine [cytosol] | several | - | slc7a5 | 14770309, 14770310
HMR_5489 | glutamine [cytosol] + tryptophan [extracellular] <=> glutamine [extracellular] + tryptophan [cytosol] | several | - | slc7a5 | 14770309, 14770310
HMR_5490 | glutamine [cytosol] + phenylalanine [extracellular] <=> glutamine [extracellular] + phenylalanine [cytosol] | several | - | slc7a5 | 14770309, 14770310
HMR_5491 | glutamine [cytosol] + tyrosine [extracellular] <=> glutamine [extracellular] + tyrosine [cytosol] | several | - | slc7a5 | 14770309, 14770310
HMR_5492 | cysteine [cytosol] + glutamine [extracellular] <=> cysteine [extracellular] + glutamine [cytosol] | several | - | ((slc7a10a or slc7a10b) and (LOC111649012 or slc3a2a)) or ((LOC111649012 or slc3a2a) and slc7a5) | 14770309, 14770310
HMR_5084 | cysteine [extracellular] => cysteine [cytosol] | several | - | ((slc7a8b or slc7a8a) and (LOC111649012 or slc3a2a)) or slc43a1a or slc7a7 or LOC111672112 or LOC111653145 or ENSSLDG00000010038 or slc7a5 or slc7a10a or slc7a1a or slc43a2b or slc43a1b or slc7a2 or slc7a10b or slc36a1 or LOC111671280 | 12930836, 16288981, 911815, 10049700, 10574970, 11389679, 11557028, 11564694, 12824232, 14574404
HMR_5465 | cysteine [cytosol] + glycine [extracellular] <=> cysteine [extracellular] + glycine [cytosol] | several | - | ((slc7a8b or slc7a8a) and (LOC111649012 or slc3a2a)) or slc7a5 | 14770309, 14770310
HMR_5504 | cysteine [cytosol] + serine [extracellular] <=> cysteine [extracellular] + serine [cytosol] | several | - | slc7a5 | 14770309, 14770310
HMR_5515 | cysteine [cytosol] + methionine [extracellular] <=> cysteine [extracellular] + methionine [cytosol] | several | - | slc7a5 | 14770309, 14770310
HMR_5525 | cysteine [cytosol] + tryptophan [extracellular] <=> cysteine [extracellular] + tryptophan [cytosol] | several | - | slc7a5 | 14770309, 14770310
HMR_5534 | cysteine [cytosol] + phenylalanine [extracellular] <=> cysteine [extracellular] + phenylalanine [cytosol] | several | - | LOC111659723 or ENSSLDG00000002888 or ENSSLDG00000008352 or slc7a5 or LOC111665601 | 14770309, 14770310
HMR_5542 | cysteine [cytosol] + tyrosine [extracellular] <=> cysteine [extracellular] + tyrosine [cytosol] | several | - | slc7a5 | 14770309, 14770310
HMR_5550 | cysteine [extracellular] + leucine [cytosol] => cysteine [cytosol] + leucine [extracellular] | several | - | slc7a9 and slc3a1 | 14770309, 14770310
HMR_5551 | cysteine [cytosol] + proline [extracellular] <=> cysteine [extracellular] + proline [cytosol] | several | - | slc7a5 | 14770309, 14770310
HMR_5552 | asparagine [cytosol] + cysteine [extracellular] <=> asparagine [extracellular] + cysteine [cytosol] | several | - | slc7a5 | 14770309, 14770310
HMR_5088 | asparagine [extracellular] => asparagine [cytosol] | several | - | ((slc7a8b or slc7a8a) and (LOC111649012 or slc3a2a)) or slc43a1a or slc7a7 or LOC111672112 or LOC111653145 or ENSSLDG00000010038 or slc7a5 or slc7a1a or slc43a2b or slc43a1b or slc7a2 or slc36a1 or LOC111671280 | 12930836, 16288981, 911815, 10049700, 10574970, 11389679, 11557028, 11564694, 12824232, 14574404
HMR_5468 | asparagine [cytosol] + glycine [extracellular] <=> asparagine [extracellular] + glycine [cytosol] | several | - | slc7a5 | 14770309, 14770310
HMR_5311 | asparagine [extracellular] + Na+ [extracellular] => asparagine [cytosol] + Na+ [cytosol] | several | - | slc6a15 or slc38a2 or slc38a4 | 12845534, 10823827, 11452978, 15632147
HMR_5495 | asparagine [cytosol] + glutamine [extracellular] <=> asparagine [extracellular] + glutamine [cytosol] | several | - | slc7a5 | 14770309, 14770310
HMR_5313 | asparagine [extracellular] + H+ [cytosol] + 2 Na+ [extracellular] => asparagine [cytosol] + H+ [extracellular] + 2 Na+ [cytosol] | several | - | slc38a3b or LOC111652221 or slc38a5a | -
HMR_5507 | asparagine [cytosol] + serine [extracellular] <=> asparagine [extracellular] + serine [cytosol] | several | - | slc7a5 | 14770309, 14770310
HMR_5518 | asparagine [cytosol] + methionine [extracellular] <=> asparagine [extracellular] + methionine [cytosol] | several | - | slc7a5 | 14770309, 14770310
HMR_5528 | asparagine [cytosol] + tryptophan [extracellular] <=> asparagine [extracellular] + tryptophan [cytosol] | several | - | LOC111659723 or ENSSLDG00000002888 or ENSSLDG00000008352 or slc7a5 or LOC111665601 | 14770309, 14770310
HMR_5537 | asparagine [cytosol] + phenylalanine [extracellular] <=> asparagine [extracellular] + phenylalanine [cytosol] | several | - | LOC111659723 or ENSSLDG00000002888 or ENSSLDG00000008352 or slc7a5 or LOC111665601 | 14770309, 14770310
HMR_5545 | asparagine [cytosol] + tyrosine [extracellular] <=> asparagine [extracellular] + tyrosine [cytosol] | several | - | slc7a5 | 14770309, 14770310
HMR_5558 | asparagine [cytosol] + leucine [extracellular] <=> asparagine [extracellular] + leucine [cytosol] | several | - | slc7a5 | 14770309, 14770310
HMR_5563 | asparagine [cytosol] + proline [extracellular] <=> asparagine [extracellular] + proline [cytosol] | several | - | slc7a5 | 14770309, 14770310
HMR_5568 | asparagine [cytosol] + valine [extracellular] <=> asparagine [extracellular] + valine [cytosol] | several | - | slc7a5 | 14770309, 14770310
HMR_5569 | asparagine [cytosol] + threonine [extracellular] <=> asparagine [extracellular] + threonine [cytosol] | several | - | slc7a5 | 14770309, 14770310
HMR_5570 | asparagine [cytosol] + homoserine [extracellular] <=> asparagine [extracellular] + homoserine [cytosol] | several | - | slc7a5 | 14770309, 14770310
HMR_5571 | asparagine [cytosol] + isoleucine [extracellular] <=> asparagine [extracellular] + isoleucine [cytosol] | several | - | slc7a5 | 14770309, 14770310
HMR_5752 | asparagine [extracellular] + glycine [cytosol] + Na+ [extracellular] => asparagine [cytosol] + glycine [extracellular] + Na+ [cytosol] | several | - | slc7a6 | 14770309, 14770310
HMR_5597 | asparagine [cytosol] + glycine [extracellular] + Na+ [extracellular] => asparagine [extracellular] + glycine [cytosol] + Na+ [cytosol] | several | - | slc7a6 or slc7a5 | 14770309, 14770310
HMR_5754 | asparagine [extracellular] + glutamine [cytosol] + Na+ [extracellular] => asparagine [cytosol] + glutamine [extracellular] + Na+ [cytosol] | several | - | slc7a6 or slc1a5 | 14770309, 14770310
HMR_5627 | asparagine [cytosol] + glutamine [extracellular] + Na+ [extracellular] => asparagine [extracellular] + glutamine [cytosol] + Na+ [cytosol] | several | - | slc7a6 or slc1a5 | 14770309, 14770310
HMR_5755 | asparagine [extracellular] + Na+ [extracellular] + serine [cytosol] => asparagine [cytosol] + Na+ [cytosol] + serine [extracellular] | several | - | slc7a6 or slc1a5 | 14770309, 14770310
HMR_5642 | asparagine [cytosol] + Na+ [extracellular] + serine [extracellular] => asparagine [extracellular] + Na+ [cytosol] + serine [cytosol] | several | - | slc7a6 or slc1a5 | 14770309, 14770310
HMR_5756 | asparagine [extracellular] + methionine [cytosol] + Na+ [extracellular] => asparagine [cytosol] + methionine [extracellular] + Na+ [cytosol] | several | - | slc7a6 | 14770309, 14770310
HMR_5657 | asparagine [cytosol] + methionine [extracellular] + Na+ [extracellular] => asparagine [extracellular] + methionine [cytosol] + Na+ [cytosol] | several | - | slc7a6 or slc7a5 | 14770309, 14770310
HMR_5757 | asparagine [extracellular] + Na+ [extracellular] + tryptophan [cytosol] => asparagine [cytosol] + Na+ [cytosol] + tryptophan [extracellular] | several | - | slc7a6 | 14770309, 14770310
HMR_5672 | asparagine [cytosol] + Na+ [extracellular] + tryptophan [extracellular] => asparagine [extracellular] + Na+ [cytosol] + tryptophan [cytosol] | several | - | slc7a6 or slc7a5 | 14770309, 14770310
HMR_5758 | asparagine [extracellular] + Na+ [extracellular] + phenylalanine [cytosol] => asparagine [cytosol] + Na+ [cytosol] + phenylalanine [extracellular] | several | - | slc7a6 | 14770309, 14770310
HMR_5687 | asparagine [cytosol] + Na+ [extracellular] + phenylalanine [extracellular] => asparagine [extracellular] + Na+ [cytosol] + phenylalanine [cytosol] | several | - | slc7a6 | 14770309, 14770310
HMR_5759 | asparagine [extracellular] + Na+ [extracellular] + tyrosine [cytosol] => asparagine [cytosol] + Na+ [cytosol] + tyrosine [extracellular] | several | - | slc7a6 | 14770309, 14770310
HMR_5702 | asparagine [cytosol] + Na+ [extracellular] + tyrosine [extracellular] => asparagine [extracellular] + Na+ [cytosol] + tyrosine [cytosol] | several | - | slc7a6 | 14770309, 14770310
HMR_5760 | asparagine [extracellular] + cysteine [cytosol] + Na+ [extracellular] => asparagine [cytosol] + cysteine [extracellular] + Na+ [cytosol] | several | - | slc7a6 or slc1a5 | 14770309, 14770310
HMR_5717 | asparagine [cytosol] + cysteine [extracellular] + Na+ [extracellular] => asparagine [extracellular] + cysteine [cytosol] + Na+ [cytosol] | several | - | slc7a6 or slc1a4 or slc1a5 | 14770309, 14770310
HMR_5761 | asparagine [extracellular] + leucine [cytosol] + Na+ [extracellular] => asparagine [cytosol] + leucine [extracellular] + Na+ [cytosol] | several | - | slc7a6 | 14770309, 14770310
HMR_5732 | asparagine [cytosol] + leucine [extracellular] + Na+ [extracellular] => asparagine [extracellular] + leucine [cytosol] + Na+ [cytosol] | several | - | slc7a6 | 14770309, 14770310
HMR_5762 | asparagine [extracellular] + Na+ [extracellular] + proline [cytosol] => asparagine [cytosol] + Na+ [cytosol] + proline [extracellular] | several | - | slc7a6 | 14770309, 14770310
HMR_5747 | asparagine [cytosol] + Na+ [extracellular] + proline [extracellular] => asparagine [extracellular] + Na+ [cytosol] + proline [cytosol] | several | - | slc7a6 | 14770309, 14770310
HMR_5763 | asparagine [extracellular] + Na+ [extracellular] + valine [cytosol] => asparagine [cytosol] + Na+ [cytosol] + valine [extracellular] | several | - | slc7a6 | 14770309, 14770310
HMR_5778 | asparagine [cytosol] + Na+ [extracellular] + valine [extracellular] => asparagine [extracellular] + Na+ [cytosol] + valine [cytosol] | several | - | slc7a6 | 14770309, 14770310
HMR_5764 | asparagine [extracellular] + Na+ [extracellular] + threonine [cytosol] => asparagine [cytosol] + Na+ [cytosol] + threonine [extracellular] | several | - | slc7a6 or slc1a5 | 14770309, 14770310
HMR_5793 | asparagine [cytosol] + Na+ [extracellular] + threonine [extracellular] => asparagine [extracellular] + Na+ [cytosol] + threonine [cytosol] | several | - | slc7a6 or slc1a5 | 14770309, 14770310
HMR_5765 | asparagine [extracellular] + homoserine [cytosol] + Na+ [extracellular] => asparagine [cytosol] + homoserine [extracellular] + Na+ [cytosol] | several | - | slc7a6 | 14770309, 14770310
HMR_5808 | asparagine [cytosol] + homoserine [extracellular] + Na+ [extracellular] => asparagine [extracellular] + homoserine [cytosol] + Na+ [cytosol] | several | - | slc7a6 | 14770309, 14770310
HMR_5766 | asparagine [extracellular] + isoleucine [cytosol] + Na+ [extracellular] => asparagine [cytosol] + isoleucine [extracellular] + Na+ [cytosol] | several | - | slc7a6 | 14770309, 14770310
HMR_5823 | asparagine [cytosol] + isoleucine [extracellular] + Na+ [extracellular] => asparagine [extracellular] + isoleucine [cytosol] + Na+ [cytosol] | several | - | slc7a6 | 14770309, 14770310
HMR_5882 | asparagine [extracellular] + lysine [cytosol] + Na+ [extracellular] => asparagine [cytosol] + lysine [extracellular] + Na+ [cytosol] | several | - | slc7a6 | 14770309, 14770310
HMR_5918 | asparagine [cytosol] + lysine [extracellular] => asparagine [extracellular] + lysine [cytosol] | several | - | slc7a9 and slc7a6 and slc3a1 | 14770309, 14770310
HMR_5884 | asparagine [extracellular] + Na+ [extracellular] + ornithine [cytosol] => asparagine [cytosol] + Na+ [cytosol] + ornithine [extracellular] | several | - | slc7a6 | 14770309, 14770310
HMR_5950 | asparagine [cytosol] + ornithine [extracellular] => asparagine [extracellular] + ornithine [cytosol] | several | - | slc7a9 and slc7a6 and slc3a1 | 14770309, 14770310
HMR_5885 | asparagine [extracellular] + histidine [cytosol] + Na+ [extracellular] => asparagine [cytosol] + histidine [extracellular] + Na+ [cytosol] | several | - | slc7a6 | 14770309, 14770310
HMR_5966 | asparagine [cytosol] + histidine [extracellular] => asparagine [extracellular] + histidine [cytosol] | several | - | slc7a9 and slc7a6 and slc3a1 | 14770309, 14770310
HMR_5886 | asparagine [extracellular] + citrulline [cytosol] + Na+ [extracellular] => asparagine [cytosol] + citrulline [extracellular] + Na+ [cytosol] | several | - | slc7a6 | 14770309, 14770310
HMR_5982 | asparagine [cytosol] + citrulline [extracellular] => asparagine [extracellular] + citrulline [cytosol] | several | - | slc7a9 and slc7a6 and slc3a1 | 14770309, 14770310
HMR_6382 | asparagine [extracellular] + H+ [cytosol] + Na+ [extracellular] => asparagine [cytosol] + H+ [extracellular] + Na+ [cytosol] | several | - | slc38a2 or slc38a4 or slc38a5a | 12845534
HMR_5096 | asparagine [cytosol] => asparagine [mitochondria] | several | - | - | 11452978
Asparagine Transport by B0At3 | asparagine [extracellular] + chloride [extracellular] + Na+ [extracellular] => asparagine [cytosol] + chloride [cytosol] + Na+ [cytosol] | several | - | (slc6a18 or LOC111668803) and cltrn | -
HMR_4849 | citrulline [cytosol] <=> citrulline [extracellular] | several | - | slc7a2 | 14770310, 11004451, 15465786, 16082501, 17466261, 7718542, 10049700, 10072483, 10391915, 10574970, 11311135, 11389679, 11557028, 11564694, 11742812, 11827462, 12117417, 12824232, 14574404, 7690540, 9751058, 9759917, 12883891, 16288981, 1904693, 4424190, 6432599, 9868191
HMR_4995 | citrulline [extracellular] + H+ [extracellular] + ornithine [cytosol] => citrulline [cytosol] + H+ [cytosol] + ornithine [extracellular] | several | - | - | 14770309, 14770310
HMR_5581 | citrulline [cytosol] + lysine [extracellular] <=> citrulline [extracellular] + lysine [cytosol] | several | - | slc7a6 or slc7a5 | 14770309, 14770310
HMR_5586 | citrulline [cytosol] + histidine [extracellular] <=> citrulline [extracellular] + histidine [cytosol] | several | - | slc7a6 or slc7a5 | 14770309, 14770310
HMR_5971 | citrulline [extracellular] + glycine [cytosol] => citrulline [cytosol] + glycine [extracellular] | several | - | slc7a9 and slc7a6 and slc3a1 | 14770309, 14770310
HMR_5831 | citrulline [cytosol] + glycine [extracellular] + Na+ [extracellular] => citrulline [extracellular] + glycine [cytosol] + Na+ [cytosol] | several | - | slc7a6 | 14770309, 14770310
HMR_5973 | citrulline [extracellular] + glutamine [cytosol] => citrulline [cytosol] + glutamine [extracellular] | several | - | slc7a9 and slc7a6 and slc3a1 | 14770309, 14770310
HMR_5841 | citrulline [cytosol] + glutamine [extracellular] + Na+ [extracellular] => citrulline [extracellular] + glutamine [cytosol] + Na+ [cytosol] | several | - | slc7a6 | 14770309, 14770310
HMR_5974 | citrulline [extracellular] + serine [cytosol] => citrulline [cytosol] + serine [extracellular] | several | - | slc7a9 and slc7a6 and slc3a1 | 14770309, 14770310
HMR_5846 | citrulline [cytosol] + Na+ [extracellular] + serine [extracellular] => citrulline [extracellular] + Na+ [cytosol] + serine [cytosol] | several | - | slc7a6 | 14770309, 14770310
HMR_5975 | citrulline [extracellular] + methionine [cytosol] => citrulline [cytosol] + methionine [extracellular] | several | - | slc7a9 and slc7a6 and slc3a1 | 14770309, 14770310
HMR_5851 | citrulline [cytosol] + methionine [extracellular] + Na+ [extracellular] => citrulline [extracellular] + methionine [cytosol] + Na+ [cytosol] | several | - | slc7a6 | 14770309, 14770310
HMR_5976 | citrulline [extracellular] + tryptophan [cytosol] => citrulline [cytosol] + tryptophan [extracellular] | several | - | slc7a9 and slc7a6 and slc3a1 | 14770309, 14770310
HMR_5856 | citrulline [cytosol] + Na+ [extracellular] + tryptophan [extracellular] => citrulline [extracellular] + Na+ [cytosol] + tryptophan [cytosol] | several | - | slc7a6 | 14770309, 14770310
HMR_5977 | citrulline [extracellular] + phenylalanine [cytosol] => citrulline [cytosol] + phenylalanine [extracellular] | several | - | slc7a9 and slc7a6 and slc3a1 | 14770309, 14770310
HMR_5861 | citrulline [cytosol] + Na+ [extracellular] + phenylalanine [extracellular] => citrulline [extracellular] + Na+ [cytosol] + phenylalanine [cytosol] | several | - | slc7a6 | 14770309, 14770310
HMR_5978 | citrulline [extracellular] + tyrosine [cytosol] => citrulline [cytosol] + tyrosine [extracellular] | several | - | slc7a9 and slc7a6 and slc3a1 | 14770309, 14770310
HMR_5866 | citrulline [cytosol] + Na+ [extracellular] + tyrosine [extracellular] => citrulline [extracellular] + Na+ [cytosol] + tyrosine [cytosol] | several | - | slc7a6 | 14770309, 14770310
HMR_5979 | citrulline [extracellular] + cysteine [cytosol] => citrulline [cytosol] + cysteine [extracellular] | several | - | slc7a9 and slc7a6 and slc3a1 | 14770309, 14770310
HMR_5871 | citrulline [cytosol] + cysteine [extracellular] + Na+ [extracellular] => citrulline [extracellular] + cysteine [cytosol] + Na+ [cytosol] | several | - | slc7a6 | 14770309, 14770310
HMR_5980 | citrulline [extracellular] + leucine [cytosol] => citrulline [cytosol] + leucine [extracellular] | several | - | slc7a9 and slc7a6 and slc3a1 | 14770309, 14770310
HMR_5876 | citrulline [cytosol] + leucine [extracellular] + Na+ [extracellular] => citrulline [extracellular] + leucine [cytosol] + Na+ [cytosol] | several | - | slc7a6 | 14770309, 14770310
HMR_5981 | citrulline [extracellular] + proline [cytosol] => citrulline [cytosol] + proline [extracellular] | several | - | slc7a9 and slc7a6 and slc3a1 | 14770309, 14770310
HMR_5881 | citrulline [cytosol] + Na+ [extracellular] + proline [extracellular] => citrulline [extracellular] + Na+ [cytosol] + proline [cytosol] | several | - | slc7a6 | 14770309, 14770310
HMR_5983 | citrulline [extracellular] + valine [cytosol] => citrulline [cytosol] + valine [extracellular] | several | - | slc7a9 and slc7a6 and slc3a1 | 14770309, 14770310
HMR_5891 | citrulline [cytosol] + Na+ [extracellular] + valine [extracellular] => citrulline [extracellular] + Na+ [cytosol] + valine [cytosol] | several | - | slc7a6 | 14770309, 14770310
HMR_5984 | citrulline [extracellular] + threonine [cytosol] => citrulline [cytosol] + threonine [extracellular] | several | - | slc7a9 and slc7a6 and slc3a1 | 14770309, 14770310
HMR_5896 | citrulline [cytosol] + Na+ [extracellular] + threonine [extracellular] => citrulline [extracellular] + Na+ [cytosol] + threonine [cytosol] | several | - | slc7a6 | 14770309, 14770310
HMR_5985 | citrulline [extracellular] + homoserine [cytosol] => citrulline [cytosol] + homoserine [extracellular] | several | - | slc7a9 and slc7a6 and slc3a1 | 14770309, 14770310
HMR_5901 | citrulline [cytosol] + homoserine [extracellular] + Na+ [extracellular] => citrulline [extracellular] + homoserine [cytosol] + Na+ [cytosol] | several | - | slc7a6 | 14770309, 14770310
HMR_5986 | citrulline [extracellular] + isoleucine [cytosol] => citrulline [cytosol] + isoleucine [extracellular] | several | - | slc7a9 and slc7a6 and slc3a1 | 14770309, 14770310
HMR_5906 | citrulline [cytosol] + isoleucine [extracellular] + Na+ [extracellular] => citrulline [extracellular] + isoleucine [cytosol] + Na+ [cytosol] | several | - | slc7a6 | 14770309, 14770310
Amino Acid-Polyamine-Organocation (Apc) Tcdb:2.A.3.8.15 | citrulline [cytosol] + ornithine [extracellular] <=> citrulline [extracellular] + ornithine [cytosol] | several | - | slc7a9 | 14770309, 14770310
HMR_5579 | lysine [cytosol] + ornithine [extracellular] <=> lysine [extracellular] + ornithine [cytosol] | several | - | slc7a6 or slc7a5 | 14770309, 14770310
HMR_5071 | lysine [extracellular] => lysine [cytosol] | several | - | LOC111672112 or LOC111653145 or slc7a1a or slc38a4 or slc7a2 | 17466261, 7718542, 10049700, 10072483, 10391915, 10574970, 11004451, 11311135, 11389679, 11557028, 11564694, 11742812, 11827462, 12117417, 12824232, 14574404, 14770310, 7690540, 9751058, 9759917, 12883891, 16288981, 1904693, 4424190, 6432599, 9868191, 15465786, 16082501
HMR_5580 | histidine [cytosol] + lysine [extracellular] <=> histidine [extracellular] + lysine [cytosol] | several | - | slc7a6 or slc7a5 | 14770309, 14770310
HMR_5070 | histidine [cytosol] <=> histidine [extracellular] | several | - | ((slc7a8b or slc7a8a) and (LOC111649012 or slc3a2a)) or slc43a1a or slc7a7 or LOC111672112 or LOC111653145 or ENSSLDG00000010038 or slc7a5 or slc7a1a or slc43a2b or slc43a1b or slc7a2 or slc36a1 or LOC111671280 | 14770310, 11004451, 15465786, 16082501, 17466261, 7718542, 10049700, 10072483, 10391915, 10574970, 11311135, 11389679, 11557028, 11564694, 11742812, 11827462, 12117417, 12824232, 14574404, 7690540, 9751058, 9759917, 12883891, 16288981, 1904693, 4424190, 6432599, 9868191
HMR_5333 | histidine [extracellular] + Na+ [extracellular] => histidine [cytosol] + Na+ [cytosol] | several | - | slc38a2 or slc38a4 | 10823827, 12845534
HMR_5585 | histidine [cytosol] + ornithine [extracellular] <=> histidine [extracellular] + ornithine [cytosol] | several | - | slc7a6 or slc7a5 | 14770309, 14770310
HMR_5335 | H+ [cytosol] + histidine [extracellular] + 2 Na+ [extracellular] => H+ [extracellular] + histidine [cytosol] + 2 Na+ [cytosol] | several | - | slc38a3b or LOC111652221 | -
HMR_5830 | glycine [extracellular] + histidine [cytosol] + Na+ [extracellular] => glycine [cytosol] + histidine [extracellular] + Na+ [cytosol] | several | - | slc7a6 | 14770309, 14770310
HMR_5460 | glycine [cytosol] + serine [extracellular] <=> glycine [extracellular] + serine [cytosol] | several | - | LOC111649012 or slc7a5 or slc7a10a or slc3a2a or slc7a10b | 14770309, 14770310
HMR_5320 | glycine [extracellular] + Na+ [extracellular] => glycine [cytosol] + Na+ [cytosol] | several | - | LOC111673348 or LOC111673330 or ENSSLDG00000008049 or slc38a2 or slc38a4 | 12845534, 10823827, 11452978, 15632147
HMR_5461 | glycine [cytosol] + methionine [extracellular] <=> glycine [extracellular] + methionine [cytosol] | several | - | slc7a5 | 14770309, 14770310
HMR_5462 | glycine [cytosol] + tryptophan [extracellular] <=> glycine [extracellular] + tryptophan [cytosol] | several | - | slc7a5 | 14770309, 14770310
HMR_5463 | glycine [cytosol] + phenylalanine [extracellular] <=> glycine [extracellular] + phenylalanine [cytosol] | several | - | slc7a5 | 14770309, 14770310
HMR_5464 | glycine [cytosol] + tyrosine [extracellular] <=> glycine [extracellular] + tyrosine [cytosol] | several | - | slc7a5 | 14770309, 14770310
HMR_5467 | glycine [cytosol] + proline [extracellular] <=> glycine [extracellular] + proline [cytosol] | several | - | slc7a5 | 14770309, 14770310
HMR_5469 | glycine [cytosol] + valine [extracellular] <=> glycine [extracellular] + valine [cytosol] | several | - | slc7a5 | 14770309, 14770310
HMR_5470 | glycine [cytosol] + threonine [extracellular] <=> glycine [extracellular] + threonine [cytosol] | several | - | LOC111649012 or slc7a5 or slc7a10a or slc3a2a or slc7a10b | 14770309, 14770310
HMR_5471 | glycine [cytosol] + homoserine [extracellular] <=> glycine [extracellular] + homoserine [cytosol] | several | - | slc7a5 | 14770309, 14770310
HMR_5472 | glycine [cytosol] + isoleucine [extracellular] <=> glycine [extracellular] + isoleucine [cytosol] | several | - | slc7a5 | 14770309, 14770310
HMR_5588 | glutamine [cytosol] + glycine [extracellular] + Na+ [extracellular] => glutamine [extracellular] + glycine [cytosol] + Na+ [cytosol] | several | - | slc7a6 or slc7a5 | 14770309, 14770310
HMR_5493 | glutamine [cytosol] + leucine [extracellular] <=> glutamine [extracellular] + leucine [cytosol] | several | - | slc7a5 | 14770309, 14770310
HMR_5494 | glutamine [cytosol] + proline [extracellular] <=> glutamine [extracellular] + proline [cytosol] | several | - | slc7a5 | 14770309, 14770310
HMR_5496 | glutamine [cytosol] + valine [extracellular] <=> glutamine [extracellular] + valine [cytosol] | several | - | slc7a5 | 14770309, 14770310
HMR_5497 | glutamine [cytosol] + threonine [extracellular] <=> glutamine [extracellular] + threonine [cytosol] | several | - | LOC111649012 or slc7a5 or slc7a10a or slc3a2a or slc7a10b | 14770309, 14770310
HMR_5498 | glutamine [cytosol] + homoserine [extracellular] <=> glutamine [extracellular] + homoserine [cytosol] | several | - | slc7a5 | 14770309, 14770310
HMR_5499 | glutamine [cytosol] + isoleucine [extracellular] <=> glutamine [extracellular] + isoleucine [cytosol] | several | - | slc7a5 | 14770309, 14770310
HMR_5617 | glutamine [extracellular] + glycine [cytosol] + Na+ [extracellular] => glutamine [cytosol] + glycine [extracellular] + Na+ [cytosol] | several | - | slc7a6 or slc7a5 | 14770309, 14770310
HMR_5634 | glutamine [cytosol] + Na+ [extracellular] + serine [extracellular] => glutamine [extracellular] + Na+ [cytosol] + serine [cytosol] | several | - | slc7a6 or slc1a5 | 14770309, 14770310
HMR_5619 | glutamine [extracellular] + Na+ [extracellular] + serine [cytosol] => glutamine [cytosol] + Na+ [cytosol] + serine [extracellular] | several | - | slc7a6 or slc1a5 | 14770309, 14770310
HMR_5649 | glutamine [cytosol] + methionine [extracellular] + Na+ [extracellular] => glutamine [extracellular] + methionine [cytosol] + Na+ [cytosol] | several | - | slc7a6 or slc7a5 | 14770309, 14770310
HMR_5620 | glutamine [extracellular] + methionine [cytosol] + Na+ [extracellular] => glutamine [cytosol] + methionine [extracellular] + Na+ [cytosol] | several | - | slc7a6 or slc7a5 | 14770309, 14770310
HMR_5664 | glutamine [cytosol] + Na+ [extracellular] + tryptophan [extracellular] => glutamine [extracellular] + Na+ [cytosol] + tryptophan [cytosol] | several | - | slc7a6 or slc7a5 | 14770309, 14770310
HMR_5621 | glutamine [extracellular] + Na+ [extracellular] + tryptophan [cytosol] => glutamine [cytosol] + Na+ [cytosol] + tryptophan [extracellular] | several | - | slc7a6 or slc7a5 | 14770309, 14770310
HMR_5679 | glutamine [cytosol] + Na+ [extracellular] + phenylalanine [extracellular] => glutamine [extracellular] + Na+ [cytosol] + phenylalanine [cytosol] | several | - | slc7a6 | 14770309, 14770310
HMR_5622 | glutamine [extracellular] + Na+ [extracellular] + phenylalanine [cytosol] => glutamine [cytosol] + Na+ [cytosol] + phenylalanine [extracellular] | several | - | slc7a6 or slc7a5 | 14770309, 14770310
HMR_5694 | glutamine [cytosol] + Na+ [extracellular] + tyrosine [extracellular] => glutamine [extracellular] + Na+ [cytosol] + tyrosine [cytosol] | several | - | slc7a6 | 14770309, 14770310
HMR_5623 | glutamine [extracellular] + Na+ [extracellular] + tyrosine [cytosol] => glutamine [cytosol] + Na+ [cytosol] + tyrosine [extracellular] | several | - | slc7a6 or slc7a5 | 14770309, 14770310
HMR_5709 | cysteine [extracellular] + glutamine [cytosol] + Na+ [extracellular] => cysteine [cytosol] + glutamine [extracellular] + Na+ [cytosol] | several | - | slc7a6 or slc1a4 or slc1a5 | 14770309, 14770310
HMR_5553 | cysteine [cytosol] + valine [extracellular] <=> cysteine [extracellular] + valine [cytosol] | several | - | slc7a5 | 14770309, 14770310
HMR_5554 | cysteine [cytosol] + threonine [extracellular] <=> cysteine [extracellular] + threonine [cytosol] | several | - | slc7a5 | 14770309, 14770310